Citric acid cycle in Eubacterium sp 3 1 31
Subsystem of AGORA2 Eubacterium sp 3 1 31, a genome-scale metabolic model of Eubacterium sp 3 1 31, version 2.01. It holds 8 reactions and 5 genes.

1. aconitase (half-reaction A, Citrate hydro-lyase), EC 4.2.1.3
   Citrate ⇌ cis-Aconitate + H2O  (cytosol)
   Genes: unknown gene and HMPREF0984_RS02255
   MetaNetX MNXR443

2. aconitase (half-reaction B, Isocitrate hydro-lyase), EC 4.2.1.3
   cis-Aconitate + H2O ⇌ Isocitrate  (cytosol)
   Genes: unknown gene and HMPREF0984_RS02255
   MetaNetX MNXR30609

3. isocitrate dehydrogenase NAD, EC 1.1.1.41
   Isocitrate + NAD+ ⇌ 2-Oxoglutarate + CO2 + NADH  (cytosol)
   Genes: HMPREF0984_RS02265
   MetaNetX MNXR31728

4. fumarate reductase, EC 1.3.99.1
   2-Demethylmenaquinol 8 + Fumarate → 2-Demethylmenaquinone 8 + Succinate  (cytosol)
   MetaNetX MNXR69006

5. fumarate reductase, EC 1.3.99.1
   Fumarate + Ubiquinol-8 → Ubiquinone-8 + Succinate  (cytosol)

6. Fumarase, EC 4.2.1.2
   Fumarate + H2O ⇌ L-malate  (cytosol)
   Genes: HMPREF0984_RS02065
   Rhea 12463; KEGG R01082; MetaNetX MNXR99705

7. Oxaloacetate synthase, reversible, EC 2.3.3.1, 2.3.3.3, 4.1.3.7
   Citrate + CoA + H+ ⇌ Acetyl-CoA + H2O + Oxaloacetate  (cytosol)
   Genes: HMPREF0984_RS02260
   MetaNetX MNXR1298

8. phosphoenolpyruvate carboxykinase, EC 4.1.1.49
   ATP + Oxaloacetate ⇌ ADP + CO2 + Phosphoenolpyruvate  (cytosol)
   Genes: HMPREF0984_RS07790
   MetaNetX MNXR4383

Genes: HMPREF0984_RS02255, HMPREF0984_RS02065, HMPREF0984_RS02265, HMPREF0984_RS02260, HMPREF0984_RS07790